EMBL GEMs Legionella drozanskii LLAP 1 ATCC 700990: Inorganic Ion Transport and Metabolism
Organism: Legionella drozanskii LLAP 1 ATCC 700990
29 reactions and 23 genes.
The model file names no subsystems; reactions are grouped by the subsystem or pathway that their identifiers have in BiGG, VMH, KEGG or MetaCyc, so a group may be only a fragment of its pathway.

1. Arsenate reductase (ASR), EC 1.20.4.1
   Arsenate + 2 Reduced glutathione -> Arsenite + Oxidized glutathione + H2O  (cytosol)
   Genes: WP_058495171.1

2. Calcium / sodium antiporter (1:1) (CAt6pp)
   Calcium [cytosol] + Sodium [periplasm] <-> Sodium [cytosol] + Calcium [periplasm]
   Genes: WP_058496188.1

3. Chloride transport out via proton antiport (2:1) (periplasm) (CLt3_2pp)
   H+ [cytosol] + 2 Chloride [periplasm] -> 2 Chloride [cytosol] + H+ [periplasm]
   Genes: WP_058494808.1

4. Copper transport in via permease (no H+) (CU2tpp)
   Cu2+ [periplasm] -> Cu2+ [cytosol]

5. Enterochelin Esterase (ENTERES), EC 3.1.1
   Enterochelin + 3 H2O -> 3 2,3-dihydroxybenzoylserine + 3 H+  (cytosol)

6. FMNH2-dependent monooxygenase (methanesulfonate) (FDMO2), EC 1.14.14.5
   Reduced FMN + Methanesulfonate + O2 -> Formaldehyde + FMN + H+ + H2O + Sulfite  (cytosol)
   Genes: WP_058495752.1

7. Iron (II) transport via ABC system (periplasm) (FE2abcpp)
   ATP [cytosol] + H2O [cytosol] + Fe2+ [periplasm] -> ADP [cytosol] + Fe2+ [cytosol] + H+ [cytosol] + Phosphate [cytosol]
   Genes: WP_058495837.1

8. Magnesium (+2) transport in via diffusion (MG2tpp)
   Magnesium [periplasm] -> Magnesium [cytosol]
   Genes: WP_058495225.1

9. Magnesium (Mg+2) ABC transporter (ubtake, periplasm) (MG2uabcpp), EC 3.6.3.2
   ATP [cytosol] + H2O [cytosol] + Magnesium [periplasm] -> ADP [cytosol] + H+ [cytosol] + Magnesium [cytosol] + Phosphate [cytosol]
   Genes: WP_058495649.1 or WP_058496111.1

10. Manganese (Mn+2) transport out via proton antiport (periplasm) (MN2t3pp)
   Mn2+ [cytosol] + H+ [periplasm] -> H+ [cytosol] + Mn2+ [periplasm]
   Genes: WP_058495293.1

11. Sodium proton antiporter (H:NA is 2) (periplasm) (NAt3_2pp)
   Sodium [cytosol] + 2 H+ [periplasm] -> 2 H+ [cytosol] + Sodium [periplasm]
   Genes: WP_058495276.1

12. Sodium transport out via proton antiport (cytoplasm to periplasm) (NAt3pp)
   Sodium [cytosol] + H+ [periplasm] -> H+ [cytosol] + Sodium [periplasm]
   Genes: WP_058496265.1 or WP_083497968.1

13. Ammonia reversible transport (periplasm) (NH4tpp)
   Ammonium [periplasm] <-> Ammonium [cytosol]
   Genes: none (spontaneous)

14. Nitrate transport in via nitrite antiport (periplasm) (NO3t7pp)
   Nitrite [cytosol] + Nitrate [periplasm] -> Nitrate [cytosol] + Nitrite [periplasm]

15. NO transport (diffusion) (NOtpp)
   Nitric oxide [periplasm] <-> Nitric oxide [cytosol]
   Genes: none (spontaneous)

16. Phosphate reversible transport via symport (periplasm) (PIt2rpp)
   H+ [periplasm] + Phosphate [periplasm] <-> H+ [cytosol] + Phosphate [cytosol]
   Genes: WP_058496124.1

17. Sulfate transport in via proton symport (periplasm to cytoplasm) (SO4t2pp)
   H+ [periplasm] + Sulfate [periplasm] -> H+ [cytosol] + Sulfate [cytosol]
   Genes: WP_058495169.1

18. Zinc (Zn+2) transport out via proton antiport (periplasm) (ZN2t3pp)
   Zinc [cytosol] + H+ [periplasm] -> H+ [cytosol] + Zinc [periplasm]
   Genes: WP_058495293.1

19. Cadmium (Cd+2) transport out via proton antiport (periplasm) (CD2t3pp)
   Cadmium [cytosol] + H+ [periplasm] -> H+ [cytosol] + Cadmium [periplasm]
   Genes: WP_058495293.1

20. Cadmium (+2) transport in via permease (no H+) (CD2tpp)
   Cadmium [periplasm] -> Cadmium [cytosol]

21. Cobalt (Co+2) ABC transporter (periplasm) (COBALT2abcpp)
   ATP [cytosol] + Co2+ [cytosol] + H2O [cytosol] -> ADP [cytosol] + H+ [cytosol] + Phosphate [cytosol] + Co2+ [periplasm]
   Genes: WP_012187540.1

22. Cobalt transport in via permease (no H+) (COBALT2tpp)
   Co2+ [periplasm] -> Co2+ [cytosol]
   Genes: WP_058495225.1

23. Cobalt (Co+2) transport out via proton antiport (periplasm) (COBALT2t3pp)
   Co2+ [cytosol] + H+ [periplasm] -> H+ [cytosol] + Co2+ [periplasm]
   Genes: WP_058495293.1

24. Potassium ABC transporter (periplasm) (Kabcpp), EC 3.6.3.12
   ATP [cytosol] + H2O [cytosol] + Potassium [periplasm] -> ADP [cytosol] + H+ [cytosol] + Potassium [cytosol] + Phosphate [cytosol]
   Genes: WP_058494464.1 and WP_058494465.1 and WP_058494466.1

25. Potassium transport out via proton antiport (periplasm) (Kt3pp)
   Potassium [cytosol] + H+ [periplasm] -> H+ [cytosol] + Potassium [periplasm]
   Genes: WP_058494787.1 or WP_058495851.1 or WP_058496265.1

26. Potassium transport in via proton symport (periplasm) (Kt2pp)
   H+ [periplasm] + Potassium [periplasm] -> H+ [cytosol] + Potassium [cytosol]
   Genes: WP_058494987.1 or WP_058495182.1 or (WP_058494987.1 and WP_058494988.1)

27. Nickle (Ni+2) transport out via proton antiport (periplasm) (NI2t3pp)
   Nickel [cytosol] + H+ [periplasm] -> H+ [cytosol] + Nickel [periplasm]
   Genes: WP_058495293.1

28. Nickel (+2) transport in via permease (no H+) (NI2tpp)
   Nickel [periplasm] -> Nickel [cytosol]
   Genes: WP_058495225.1

29. Nickel transport via ABC system (uptake, periplasm) (NI2uabcpp), EC 3.6.3.24
   ATP [cytosol] + H2O [cytosol] + Nickel [periplasm] -> ADP [cytosol] + H+ [cytosol] + Nickel [cytosol] + Phosphate [cytosol]
   Genes: WP_058496111.1